A KEGG organism pathway
Organism: Acinetobacter bereziniae (Prokaryotes > Bacteria > other Gammaproteobacteria > Acinetobacter)
Derived from the reference map by orthology, which does not show that the pathway is active here.

## Reaction sequence 1
(1) 5-Phospho-alpha-D-ribose 1-diphosphate + L-Glutamine => 5-Phosphoribosylamine. 5-Phosphoribosylamine + Diphosphate + L-Glutamate <=> L-Glutamine + 5-Phospho-alpha-D-ribose 1-diphosphate + H2O (R01072, EC 2.4.2.14). Catalysed by amidophosphoribosyltransferase: BSR55_12615.
(2) 5-Phosphoribosylamine => 5'-Phosphoribosylglycinamide. ATP + 5-Phosphoribosylamine + Glycine <=> ADP + Orthophosphate + 5'-Phosphoribosylglycinamide (R04144, EC 6.3.4.13). Catalysed by phosphoribosylamine---glycine ligase: BSR55_12995.
(3) 5'-Phosphoribosylglycinamide => 5'-Phosphoribosyl-N-formylglycinamide. 10-Formyltetrahydrofolate + 5'-Phosphoribosylglycinamide <=> Tetrahydrofolate + 5'-Phosphoribosyl-N-formylglycinamide (R04325, EC 2.1.2.2). Catalysed by phosphoribosylglycinamide formyltransferase 1: BSR55_07450. Alternatively: Formate + ATP + 5'-Phosphoribosylglycinamide <=> ADP + Orthophosphate + 5'-Phosphoribosyl-N-formylglycinamide (R06974, EC 6.3.1.21). Catalysed by phosphoribosylglycinamide formyltransferase 2: BSR55_09085.
(4) 5'-Phosphoribosyl-N-formylglycinamide => 2-(Formamido)-N1-(5'-phosphoribosyl)acetamidine. ATP + 5'-Phosphoribosyl-N-formylglycinamide + L-Glutamine + H2O <=> ADP + Orthophosphate + 2-(Formamido)-N1-(5'-phosphoribosyl)acetamidine + L-Glutamate (R04463, EC 6.3.5.3). Catalysed by phosphoribosylformylglycinamidine synthase: BSR55_13770.
(5) 2-(Formamido)-N1-(5'-phosphoribosyl)acetamidine => Aminoimidazole ribotide. ATP + 2-(Formamido)-N1-(5'-phosphoribosyl)acetamidine <=> ADP + Orthophosphate + Aminoimidazole ribotide (R04208, EC 6.3.3.1). Catalysed by phosphoribosylformylglycinamidine cyclo-ligase: BSR55_07455.
(6) Aminoimidazole ribotide => 5-Carboxyamino-1-(5-phospho-D-ribosyl)imidazole. ATP + Aminoimidazole ribotide + HCO3- <=> ADP + Orthophosphate + 5-Carboxyamino-1-(5-phospho-D-ribosyl)imidazole (R07404, EC 6.3.4.18). Catalysed by 5-(carboxyamino)imidazole ribonucleotide synthase: BSR55_21250.
(7) 5-Carboxyamino-1-(5-phospho-D-ribosyl)imidazole <=> 1-(5-Phospho-D-ribosyl)-5-amino-4-imidazolecarboxylate (R07405, EC 5.4.99.18). Catalysed by 5-(carboxyamino)imidazole ribonucleotide mutase: BSR55_21255.
(8) 1-(5-Phospho-D-ribosyl)-5-amino-4-imidazolecarboxylate <=> 1-(5'-Phosphoribosyl)-5-amino-4-(N-succinocarboxamide)-imidazole. ATP + 1-(5-Phospho-D-ribosyl)-5-amino-4-imidazolecarboxylate + L-Aspartate <=> ADP + Orthophosphate + 1-(5'-Phosphoribosyl)-5-amino-4-(N-succinocarboxamide)-imidazole (R04591, EC 6.3.2.6). Catalysed by phosphoribosylaminoimidazole-succinocarboxamide synthase: BSR55_20795.
(9) 1-(5'-Phosphoribosyl)-5-amino-4-(N-succinocarboxamide)-imidazole <=> 1-(5'-Phosphoribosyl)-5-amino-4-imidazolecarboxamide. 1-(5'-Phosphoribosyl)-5-amino-4-(N-succinocarboxamide)-imidazole <=> Fumarate + 1-(5'-Phosphoribosyl)-5-amino-4-imidazolecarboxamide (R04559, EC 4.3.2.2). Catalysed by adenylosuccinate lyase: BSR55_08310.
(10) 1-(5'-Phosphoribosyl)-5-amino-4-imidazolecarboxamide => 1-(5'-Phosphoribosyl)-5-formamido-4-imidazolecarboxamide. 10-Formyltetrahydrofolate + 1-(5'-Phosphoribosyl)-5-amino-4-imidazolecarboxamide <=> Tetrahydrofolate + 1-(5'-Phosphoribosyl)-5-formamido-4-imidazolecarboxamide (R04560, EC 2.1.2.3). Catalysed by phosphoribosylaminoimidazolecarboxamide formyltransferase / IMP cyclohydrolase: BSR55_12990.
(11) 1-(5'-Phosphoribosyl)-5-formamido-4-imidazolecarboxamide <=> IMP. IMP + H2O <=> 1-(5'-Phosphoribosyl)-5-formamido-4-imidazolecarboxamide (R01127, EC 3.5.4.10). Catalysed by phosphoribosylaminoimidazolecarboxamide formyltransferase / IMP cyclohydrolase: BSR55_12990.

## Reaction sequence 2
(1) IMP => Xanthosine 5'-phosphate. IMP + NAD+ + H2O <=> Xanthosine 5'-phosphate + NADH + H+ (R01130, EC 1.1.1.205). Catalysed by IMP dehydrogenase: BSR55_20300.
(2) Xanthosine 5'-phosphate => GMP. ATP + Xanthosine 5'-phosphate + Ammonia <=> AMP + Diphosphate + GMP (R01230, EC 6.3.5.2). Catalysed by GMP synthase (glutamine-hydrolysing): BSR55_00605, BSR55_12500, BSR55_16515. Alternatively: ATP + Xanthosine 5'-phosphate + L-Glutamine + H2O <=> AMP + Diphosphate + GMP + L-Glutamate (R01231, EC 6.3.5.2). Catalysed by GMP synthase (glutamine-hydrolysing): BSR55_00605, BSR55_12500, BSR55_16515.
(3) GMP <=> GDP. ATP + GMP <=> ADP + GDP (R00332, EC 2.7.4.8). Catalysed by guanylate kinase: BSR55_19400.
(4) GDP <=> GTP. ATP + GDP <=> ADP + GTP (R00330, EC 2.7.4.6). Catalysed by nucleoside-diphosphate kinase: BSR55_02865.

## Reaction sequence 3
(1) IMP => N6-(1,2-Dicarboxyethyl)-AMP. GTP + IMP + L-Aspartate <=> GDP + Orthophosphate + N6-(1,2-Dicarboxyethyl)-AMP (R01135, EC 6.3.4.4). Catalysed by adenylosuccinate synthase: BSR55_08650.
(2) N6-(1,2-Dicarboxyethyl)-AMP => AMP. N6-(1,2-Dicarboxyethyl)-AMP <=> Fumarate + AMP (R01083, EC 4.3.2.2). Catalysed by adenylosuccinate lyase: BSR55_08310.
(3) AMP <=> ADP. ATP + AMP <=> 2 ADP (R00127, EC 2.7.4.3). Catalysed by adenylate kinase: BSR55_15415.
(4) ADP <=> ATP. ATP + NDP <=> ADP + Nucleoside triphosphate (R00331, EC 2.7.4.6). Catalysed by nucleoside-diphosphate kinase: BSR55_02865.

## Reaction sequence 4
(1) ADP => dADP. dADP + Thioredoxin disulfide + H2O <=> Thioredoxin + ADP (R02017, EC 1.17.4.1). Catalysed by ribonucleoside-diphosphate reductase alpha chain: BSR55_04140; ribonucleoside-diphosphate reductase beta chain: BSR55_04130.
(2) dADP <=> dATP. ATP + dADP <=> ADP + dATP (R01137, EC 2.7.4.6). Catalysed by nucleoside-diphosphate kinase: BSR55_02865.
(3) New starting compound: GDP => dGDP. dGDP + Thioredoxin disulfide + H2O <=> GDP + Thioredoxin (R02019, EC 1.17.4.1). Catalysed by ribonucleoside-diphosphate reductase alpha chain: BSR55_04140; ribonucleoside-diphosphate reductase beta chain: BSR55_04130.
(4) dGDP <=> dGTP. ATP + dGDP <=> ADP + dGTP (R01857, EC 2.7.4.6). Catalysed by nucleoside-diphosphate kinase: BSR55_02865.
(5) New starting compound: CDP => dCDP. dCDP + Thioredoxin disulfide + H2O <=> Thioredoxin + CDP (R02024, EC 1.17.4.1). Catalysed by ribonucleoside-diphosphate reductase alpha chain: BSR55_04140; ribonucleoside-diphosphate reductase beta chain: BSR55_04130.
(6) dCDP => dCTP. ATP + dCDP <=> ADP + dCTP (R02326, EC 2.7.4.6). Catalysed by nucleoside-diphosphate kinase: BSR55_02865.
(7) New starting compound: UDP => dUDP. dUDP + Thioredoxin disulfide + H2O <=> Thioredoxin + UDP (R02018, EC 1.17.4.1). Catalysed by ribonucleoside-diphosphate reductase alpha chain: BSR55_04140; ribonucleoside-diphosphate reductase beta chain: BSR55_04130.
(8) dUDP => dUTP. ATP + dUDP <=> ADP + dUTP (R02331, EC 2.7.4.6). Catalysed by nucleoside-diphosphate kinase: BSR55_02865.

## Reaction sequence 5 (genes listed for only part of it)
(1) Xanthine => Urate. Reaction R02103 or R02107. No gene is listed for this step.
(2) Urate => 5-Hydroxyisourate. Urate + NADH + H+ + Oxygen <=> 5-Hydroxyisourate + NAD+ + H2O (R09514, EC 1.14.13.113). Catalysed by FAD-dependent urate hydroxylase: BSR55_10955.
(3) 5-Hydroxyisourate => 5-Hydroxy-2-oxo-4-ureido-2,5-dihydro-1H-imidazole-5-carboxylate. 5-Hydroxyisourate + H2O <=> 5-Hydroxy-2-oxo-4-ureido-2,5-dihydro-1H-imidazole-5-carboxylate (R06601, EC 3.5.2.17). Catalysed by 5-hydroxyisourate hydrolase: BSR55_10975, BSR55_14960.
(4) 5-Hydroxy-2-oxo-4-ureido-2,5-dihydro-1H-imidazole-5-carboxylate => (S)-Allantoin. 5-Hydroxy-2-oxo-4-ureido-2,5-dihydro-1H-imidazole-5-carboxylate <=> (S)-Allantoin + CO2 (R06604, EC 4.1.1.97). Catalysed by 2-oxo-4-hydroxy-4-carboxy-5-ureidoimidazoline decarboxylase: BSR55_10980.
(5) (S)-Allantoin <=> Allantoate. (S)-Allantoin + H2O <=> Allantoate (R02425, EC 3.5.2.5). Catalysed by allantoinase: BSR55_10985.
(6) Allantoate <=> Urea. Allantoate + H2O <=> (S)-Ureidoglycolate + Urea (R02422, EC 3.5.3.4). Catalysed by allantoicase: BSR55_10960.

## Reaction sequence 6 (genes listed for only part of it)
(1) AMP => IMP. Reaction R00181. No gene is listed for this step.
(2) IMP => Inosine. IMP + H2O <=> Inosine + Orthophosphate (R01126, EC 3.1.3.5, 3.1.3.-). Catalysed by 5'/3'-nucleotidase: BSR55_08370; 5'-nucleotidase / UDP-sugar diphosphatase: BSR55_21155; GMP/IMP 5'-nucleotidase: BSR55_11815.
(3) From the substrate of step 1: AMP => Adenosine. AMP + H2O <=> Adenosine + Orthophosphate (R00183, EC 3.1.3.5). Catalysed by 5'/3'-nucleotidase: BSR55_08370; 5'-nucleotidase / UDP-sugar diphosphatase: BSR55_21155.
(4) Adenosine => Inosine. Adenosine + H2O <=> Inosine + Ammonia (R01560, EC 3.5.4.4). Catalysed by purine-nucleoside/S-methyl-5'-thioadenosine phosphorylase / adenosine deaminase: BSR55_05155.
(5) Inosine <=> Hypoxanthine. Inosine + Orthophosphate <=> Hypoxanthine + alpha-D-Ribose 1-phosphate (R01863, EC 2.4.2.1). Catalysed by purine-nucleoside/S-methyl-5'-thioadenosine phosphorylase / adenosine deaminase: BSR55_05155; purine/pyrimidine-nucleoside phosphorylase: BSR55_11425, BSR55_19545.
(6) Hypoxanthine => Xanthine. Reaction R01768 or R01769. No gene is listed for this step.
(7) Xanthine => Urate. Reaction R02103 or R02107. No gene is listed for this step.

## Reaction sequence 7 (genes listed for only part of it)
(1) GMP => Guanosine. GMP + H2O <=> Guanosine + Orthophosphate (R01227, EC 3.1.3.5, 3.1.3.-). Catalysed by 5'/3'-nucleotidase: BSR55_08370; 5'-nucleotidase / UDP-sugar diphosphatase: BSR55_21155; GMP/IMP 5'-nucleotidase: BSR55_11815.
(2) Guanosine <=> Guanine. Guanosine + Orthophosphate <=> Guanine + alpha-D-Ribose 1-phosphate (R02147, EC 2.4.2.1). Catalysed by purine-nucleoside/S-methyl-5'-thioadenosine phosphorylase / adenosine deaminase: BSR55_05155; purine/pyrimidine-nucleoside phosphorylase: BSR55_11425, BSR55_19545.
(3) Guanine => Xanthine. Guanine + H2O <=> Xanthine + Ammonia (R01676, EC 3.5.4.3). Catalysed by guanine deaminase: BSR55_21325.
(4) Xanthine => Urate. Reaction R02103 or R02107. No gene is listed for this step.

## Further reactions
- D-Ribose 5-phosphate => 5-Phospho-alpha-D-ribose 1-diphosphate. ATP + D-Ribose 5-phosphate <=> AMP + 5-Phospho-alpha-D-ribose 1-diphosphate (R01049, EC 2.7.6.1). Catalysed by ribose-phosphate pyrophosphokinase: BSR55_04555, BSR55_05090.
- 1-(5'-Phosphoribosyl)-5-amino-4-imidazolecarboxamide <=> 5-Amino-4-imidazolecarboxyamide. 1-(5'-Phosphoribosyl)-5-amino-4-imidazolecarboxamide + Diphosphate <=> 5-Amino-4-imidazolecarboxyamide + 5-Phospho-alpha-D-ribose 1-diphosphate (R04378, EC 2.4.2.7). Catalysed by adenine phosphoribosyltransferase: BSR55_15765.
- Adenine => Hypoxanthine. Adenine + H2O <=> Hypoxanthine + Ammonia (R01244, EC 3.5.4.2). Catalysed by adenine deaminase: BSR55_08545.
- Hypoxanthine => IMP. IMP + Diphosphate <=> Hypoxanthine + 5-Phospho-alpha-D-ribose 1-diphosphate (R01132, EC 2.4.2.8). Catalysed by hypoxanthine phosphoribosyltransferase: BSR55_21330.
- dAMP <=> dADP. ATP + dAMP <=> ADP + dADP (R01547, EC 2.7.4.3). Catalysed by adenylate kinase: BSR55_15415.
- dAMP <=> Deoxyadenosine. dAMP + H2O <=> Deoxyadenosine + Orthophosphate (R02088, EC 3.1.3.5). Catalysed by 5'/3'-nucleotidase: BSR55_08370; 5'-nucleotidase / UDP-sugar diphosphatase: BSR55_21155.
- AMP <=> Adenine. AMP + Diphosphate <=> Adenine + 5-Phospho-alpha-D-ribose 1-diphosphate (R00190, EC 2.4.2.7). Catalysed by adenine phosphoribosyltransferase: BSR55_15765.
- Adenosine <=> Adenine. Adenosine + Orthophosphate <=> Adenine + alpha-D-Ribose 1-phosphate (R01561, EC 2.4.2.1). Catalysed by purine-nucleoside/S-methyl-5'-thioadenosine phosphorylase / adenosine deaminase: BSR55_05155; purine/pyrimidine-nucleoside phosphorylase: BSR55_11425, BSR55_19545.
- Xanthine => Xanthosine 5'-phosphate. Xanthosine 5'-phosphate + Diphosphate <=> Xanthine + 5-Phospho-alpha-D-ribose 1-diphosphate (R02142, EC 2.4.2.22, 2.4.2.8). Catalysed by hypoxanthine phosphoribosyltransferase: BSR55_21330; xanthine phosphoribosyltransferase: BSR55_02625.
- Xanthosine 5'-phosphate => Xanthosine. Xanthosine 5'-phosphate + H2O <=> Xanthosine + Orthophosphate (R02719, EC 3.1.3.5). Catalysed by 5'/3'-nucleotidase: BSR55_08370; 5'-nucleotidase / UDP-sugar diphosphatase: BSR55_21155.
- Xanthosine <=> Xanthine. Xanthosine + Orthophosphate <=> Xanthine + alpha-D-Ribose 1-phosphate (R02297, EC 2.4.2.1). Catalysed by purine/pyrimidine-nucleoside phosphorylase: BSR55_11425, BSR55_19545.
- (S)-Ureidoglycolate <=> Urea + Glyoxylate. (S)-Ureidoglycolate <=> Glyoxylate + Urea (R00776, EC 4.3.2.3). Catalysed by ureidoglycolate lyase: BSR55_10965.
- Urea => HCO3- + Ammonia. Urea + 2 H2O <=> HCO3- + 2 Ammonia (R13420, EC 3.5.1.5). Catalysed by urease subunit alpha: BSR55_11015; urease subunit beta: BSR55_11020; urease subunit gamma: BSR55_11025.
- ATP => AMP. ATP + H2O <=> AMP + Diphosphate (R00087, EC 3.6.1.9). Catalysed by nucleoside triphosphate diphosphatase: BSR55_02975.
- ATP => 3',5'-Cyclic AMP. ATP <=> 3',5'-Cyclic AMP + Diphosphate (R00089, EC 4.6.1.1). Catalysed by adenylate cyclase: BSR55_09860.
- 3',5'-Cyclic AMP => AMP. 3',5'-Cyclic AMP + H2O <=> AMP (R00191, EC 3.1.4.53). Catalysed by 3',5'-cyclic-AMP phosphodiesterase: BSR55_01295.
- Guanine => GMP. GMP + Diphosphate <=> Guanine + 5-Phospho-alpha-D-ribose 1-diphosphate (R01229, EC 2.4.2.22, 2.4.2.8). Catalysed by hypoxanthine phosphoribosyltransferase: BSR55_21330; xanthine phosphoribosyltransferase: BSR55_02625.
- dGTP => dGMP. dGTP + H2O <=> dGMP + Diphosphate (R01855, EC 3.6.1.-). Catalysed by XTP/dITP diphosphohydrolase: BSR55_17790.
- dGMP <=> Deoxyguanosine. dGMP + H2O <=> Deoxyguanosine + Orthophosphate (R01968, EC 3.1.3.5). Catalysed by 5'/3'-nucleotidase: BSR55_08370; 5'-nucleotidase / UDP-sugar diphosphatase: BSR55_21155.
- dGMP <=> dGDP. ATP + dGMP <=> ADP + dGDP (R02090, EC 2.7.4.8). Catalysed by guanylate kinase: BSR55_19400.
- N6-Succino-2-amino-2'-deoxyadenylate => dZMP. N6-Succino-2-amino-2'-deoxyadenylate <=> dZMP + Fumarate (R12851, EC 4.3.2.2). Catalysed by adenylosuccinate lyase: BSR55_08310.
- dZMP => dZDP. dZMP + ATP <=> dZDP + ADP (R12852, EC 2.7.4.8). Catalysed by guanylate kinase: BSR55_19400.
- dZDP => dZTP. dZDP + ATP <=> dZTP + ADP (R12853, EC 2.7.4.6). Catalysed by nucleoside-diphosphate kinase: BSR55_02865.
- dGTP => Deoxyguanosine. dGTP + H2O <=> Deoxyguanosine + Triphosphate (R01856, EC 3.1.5.1). Catalysed by dGTPase: BSR55_13785.
- GTP => GMP. GTP + H2O <=> GMP + Diphosphate (R00426, EC 3.6.1.9). Catalysed by nucleoside triphosphate diphosphatase: BSR55_02975.
- GTP => Guanosine 3'-diphosphate 5'-triphosphate. ATP + GTP <=> AMP + Guanosine 3'-diphosphate 5'-triphosphate (R00429, EC 2.7.6.5). Catalysed by GTP pyrophosphokinase: BSR55_02960; GTP diphosphokinase / guanosine-3',5'-bis(diphosphate) 3'-diphosphatase: BSR55_09645, BSR55_19410.
- Guanosine 3'-diphosphate 5'-triphosphate <=> Guanosine 3',5'-bis(diphosphate). Guanosine 3'-diphosphate 5'-triphosphate + H2O <=> Guanosine 3',5'-bis(diphosphate) + Orthophosphate (R03409, EC 3.6.1.11, 3.6.1.40). Catalysed by exopolyphosphatase / guanosine-5'-triphosphate,3'-diphosphate pyrophosphatase: BSR55_04085.
- Guanosine 3',5'-bis(diphosphate) <=> GDP. Guanosine 3',5'-bis(diphosphate) + H2O <=> GDP + Diphosphate (R00336, EC 3.1.7.2). Catalysed by GTP diphosphokinase / guanosine-3',5'-bis(diphosphate) 3'-diphosphatase: BSR55_09645, BSR55_19410.
- GTP => 3',5'-Cyclic GMP. GTP <=> 3',5'-Cyclic GMP + Diphosphate (R00434, EC 4.6.1.1). Catalysed by adenylate cyclase: BSR55_09860.
- IDP <=> ITP. ATP + IDP <=> ADP + ITP (R00722, EC 2.7.4.6). Catalysed by nucleoside-diphosphate kinase: BSR55_02865.
- ITP => IMP. ITP + H2O <=> IMP + Diphosphate (R00720, EC 3.6.1.66). Catalysed by XTP/dITP diphosphohydrolase: BSR55_17790; nucleoside triphosphate diphosphatase: BSR55_02975.
- ADP-ribose => D-Ribose 5-phosphate. ADP-ribose + H2O <=> AMP + D-Ribose 5-phosphate (R01054, EC 3.6.1.13, 3.6.1.-). Catalysed by ADP-ribose diphosphatase: BSR55_01300.
- alpha-D-Ribose 1-phosphate <=> D-Ribose 5-phosphate (R01057, EC 5.4.2.2). Catalysed by phosphomannomutase / phosphoglucomutase: BSR55_04440.
- XTP => Xanthosine 5'-phosphate. XTP + H2O <=> Xanthosine 5'-phosphate + Diphosphate (R02720, EC 3.6.1.66). Catalysed by XTP/dITP diphosphohydrolase: BSR55_17790.
- dIDP <=> dITP. ATP + dIDP <=> ADP + dITP (R03530, EC 2.7.4.6). Catalysed by nucleoside-diphosphate kinase: BSR55_02865.
- dITP => 2'-Deoxyinosine 5'-phosphate. dITP + H2O <=> 2'-Deoxyinosine 5'-phosphate + Diphosphate (R03531, EC 3.6.1.66). Catalysed by XTP/dITP diphosphohydrolase: BSR55_17790.
- 3'-AMP => Adenosine. 3'-AMP + H2O <=> Adenosine + Orthophosphate (R01562, EC 3.1.3.6). Catalysed by 5'/3'-nucleotidase: BSR55_08370.
- Guanosine 3'-phosphate => Guanosine. Guanosine 3'-phosphate + H2O <=> Guanosine + Orthophosphate (R02148, EC 3.1.3.6). Catalysed by 5'/3'-nucleotidase: BSR55_08370.
- Sulfate => Adenylyl sulfate. ATP + Sulfate <=> Diphosphate + Adenylyl sulfate (R00529, EC 2.7.7.4). Catalysed by sulfate adenylyltransferase subunit 1: cysN (BSR55_04320); sulfate adenylyltransferase subunit 2: BSR55_04315.

## Compounds on the reference map, across all species
ATP; ADP; CO2; Ammonia; AMP; GDP; Glycine; DNA; GTP; RNA; Glyoxylate; 3'-Phosphoadenylyl sulfate; Adenosine 3',5'-bisphosphate; Sulfate; L-Glutamine; ITP; Urea; IDP; D-Ribose 5-phosphate; 5-Phospho-alpha-D-ribose 1-diphosphate; IMP; dATP; GMP; Adenine; Carbamoyl phosphate; dADP; Oxalate; Adenosine; Adenylyl sulfate; Guanine; Hypoxanthine; dGTP; HCO3-; Inosine; ADP-ribose; Deoxyguanosine; dAMP; dGDP; dGMP; Urate; Xanthine; Guanosine; Allantoate; Deoxyadenosine; 3',5'-Cyclic AMP; (S)-Ureidoglycolate; alpha-D-Ribose 1-phosphate; Xanthosine 5'-phosphate; XTP; Oxalureate; 3',5'-Cyclic GMP; Guanosine 3',5'-bis(diphosphate); P1,P4-Bis(5'-adenosyl)tetraphosphate; P1,P4-Bis(5'-guanosyl) tetraphosphate; dIDP; dITP; 3'-AMP; Oxamate; Xanthosine; (S)-Ureidoglycine; (R)(-)-Allantoin; (S)-Allantoin; 2',3'-Cyclic AMP; N-Formiminoglycine; 5-Phosphoribosylamine; Aminoimidazole ribotide; Adenosine tetraphosphate; Inosine 5'-tetraphosphate; N6-(1,2-Dicarboxyethyl)-AMP; 5'-Phosphoribosylglycinamide; 5-Amino-4-imidazolecarboxyamide; 5'-Phosphoribosyl-N-formylglycinamide; P1,P4-Bis(5'-xanthosyl) tetraphosphate; Guanosine 3'-diphosphate 5'-triphosphate; 2-(Formamido)-N1-(5'-phosphoribosyl)acetamidine; 1-(5'-Phosphoribosyl)-5-amino-4-imidazolecarboxamide; 1-(5'-Phosphoribosyl)-5-formamido-4-imidazolecarboxamide; 1-(5-Phospho-D-ribosyl)-5-amino-4-imidazolecarboxylate; 1-(5'-Phosphoribosyl)-5-amino-4-(N-succinocarboxamide)-imidazole; 5-Aminoimidazole; Deoxyinosine; Urate-3-ribonucleoside; 5-Ureido-4-imidazole carboxylate; 5-Amino-4-imidazole carboxylate; Acetyl adenylate; Guanosine 3'-phosphate; 2',3'-Cyclic GMP; Imidazolone; 2'-Deoxyinosine 5'-phosphate; P1,P3-Bis(5'-adenosyl) triphosphate; 5'-Benzoylphosphoadenosine; 5'-Butyrylphosphoinosine; 5-Hydroxyisourate; 5-Hydroxy-2-oxo-4-ureido-2,5-dihydro-1H-imidazole-5-carboxylate; 5-Carboxyamino-1-(5-phospho-D-ribosyl)imidazole; N6-Succino-2-amino-2'-deoxyadenylate; dZMP; dZDP; dZTP; 8-Hydroxyadenine; 2,8-Dihydroxyadenine

Name of this pathway: Purine metabolism - Acinetobacter bereziniae
KEGG pathway aber00230
Class: Metabolism > Nucleotide metabolism

## Modules complete in this genome
- De novo purine biosynthesis, PRPP + glutamine => IMP (M00048)
- Adenine ribonucleotide biosynthesis, IMP => ADP,ATP (M00049)
- Guanine ribonucleotide biosynthesis, IMP => GDP,GTP (M00050)
- Deoxyribonucleotide biosynthesis, ADP/GDP/CDP/UDP => dATP/dGTP/dCTP/dUTP (M00053)
- PRPP biosynthesis, ribose-5P => PRPP (M00005)

## Related pathways
- Pentose phosphate pathway; Arginine biosynthesis; Alanine, aspartate and glutamate metabolism; Glycine, serine and threonine metabolism; Histidine metabolism; Glyoxylate and dicarboxylate metabolism; Thiamine metabolism; Riboflavin metabolism; Folate biosynthesis
